# RNA biosynthesis > DNA-binding transcriptional regulation > helix-turn-helix DNA-binding domain > HSF transcription factor

Organism: Solanum tuberosum
Source: MapMan bin assignment (Mercator4 v7, UniTato)

Genes assigned to this bin (30):
Soltu.DM.06G015000 Soltu.DM.10G028040 Soltu.DM.07G011880 Soltu.DM.11G004320 Soltu.DM.08G027190 Soltu.DM.02G015140 Soltu.DM.07G021690 Soltu.DM.02G015200 Soltu.DM.09G020350 Soltu.DM.02G017750 PGSC0003DMG400009448 Soltu.DM.08G022390 Soltu.DM.08G003940 Soltu.DM.03G017140 Soltu.DM.12G024950 Soltu.DM.09G017380 Soltu.DM.02G018710 Soltu.DM.11G019030 Soltu.DM.04G010950 Soltu.DM.09G004220 Soltu.DM.12G002600 Soltu.DM.03G020710 Soltu.DM.06G028080 Soltu.DM.09G025050 Soltu.DM.08G013140
Soltu.DM.03G001130 Soltu.DM.09G020340 Soltu.DM.02G028870 Soltu.DM.04G033520 Soltu.DM.09G020330

Identifier: 14.5.3.4
Parent bin: RNA biosynthesis > DNA-binding transcriptional regulation > helix-turn-helix DNA-binding domain
